Protein lipoylation via endogenous pathway in Marinicauda salina

Class: Protein modification. Proteins placed by automatic annotation (unreviewed entries).

Sub-pathway: protein N(6)-(lipoyl)lysine from octanoyl-[acyl-carrier-protein]
Step 1 of 2: lipoyl(octanoyl) transferase (EC 2.3.1.181). Genes: lipB (DDZ18_12150, A0A2U2BR88)
  octanoyl-[ACP] + L-lysyl-[protein] = N(6)-octanoyl-L-lysyl-[protein] + holo-[ACP] + H(+) [RHEA:17665]
Step 2 of 2: lipoyl synthase (EC 2.8.1.8). Genes: lipA (DDZ18_05775, A0A2U2BUX2)
  [[Fe-S] cluster scaffold protein carrying a second [4Fe-4S](2+) cluster] + N(6)-octanoyl-L-lysyl-[protein] + 2 oxidized [2Fe-2S]-[ferredoxin] + 2 S-adenosyl-L-methionine + 4 H(+) = [[Fe-S] cluster scaffold protein] + N(6)-[(R)-dihydrolipoyl]-L-lysyl-[protein] + 4 Fe(3+) + 2 hydrogen sulfide + 2 5'-deoxyadenosine + 2 L-methionine + 2 reduced [2Fe-2S]-[ferredoxin] [RHEA:16585]
